Organism: Solanum lycopersicum
Source: MapMan bin assignment (PLAZA 5.0)

Hydroxyproline-rich glycoprotein activities (61):
- LOC101244241 (fasciclin superfamily protein)
- LOC101244600 (fasciclin-like arabinogalactan protein 21)
- LOC101244718 (non-specific lipid-transfer protein)
- LOC101246031 (classical arabinogalactan protein 5)
- LOC101246605 (classical arabinogalactan protein 5-like)
- LOC101246675 (pollen-specific leucine-rich repeat extensin-like protein 3)
- LOC101247631 (leucine-rich repeat extensin-like protein 4)
- LOC101247727 (hydroxyproline O-galactosyltransferase GALT6)
- LOC101248516 (non-specific lipid transfer protein GPI-anchored 5)
- LOC101249482 (fasciclin-like arabinogalactan protein 12)
- LOC101249754 (fasciclin-like arabinogalactan protein 12)
- LOC101250361 (hydroxyproline O-galactosyltransferase GALT2)
- LOC101251386 (non-specific lipid transfer protein GPI-anchored 21-like)
- LOC101251991 (non-specific lipid transfer protein GPI-anchored 5-like)
- LOC101252377 (fasciclin-like arabinogalactan protein 4)
- LOC101253890 (arabinosyltransferase RRA3)
- LOC101253918 (fasciclin-like arabinogalactan protein 14)
- LOC101254060 (fasciclin-like arabinogalactan protein 11)
- LOC101254307 (non-specific lipid transfer protein GPI-anchored 5-like)
- LOC101254412 (arabinosyltransferase XEG113)
- LOC101254762 (non-specific lipid transfer protein GPI-anchored 5-like)
- LOC101255812 (fasciclin-like arabinogalactan protein 1)
- LOC101256014 (fasciclin-like arabinogalactan protein 9)
- LOC101257107 (protein SEED AND ROOT HAIR PROTECTIVE PROTEIN-like)
- LOC101257369 (peptidyl serine alpha-galactosyltransferase)
- LOC101257531 (arabinogalactan protein 1)
- LOC101259446 (non-specific lipid transfer protein GPI-anchored 5-like)
- LOC101260248 (fasciclin-like arabinogalactan protein 2)
- LOC101260862 (uncharacterized LOC101260862)
- LOC101261419 (fasciclin-like arabinogalactan protein 11)
- LOC101261449 (non-specific lipid transfer protein GPI-anchored 5)
- LOC101261742 (non-specific lipid transfer protein GPI-anchored 5)
- LOC101264448 (hydroxyproline O-galactosyltransferase HPGT3)
- LOC101264614 (hydroxyproline O-galactosyltransferase GALT6)
- LOC101264822 (putative fasciclin-like arabinogalactan protein 20)
- LOC101265484 (fasciclin-like arabinogalactan protein 1)
- LOC101265917 (classical arabinogalactan protein 5)
- LOC101267025 (hydroxyproline O-galactosyltransferase GALT3)
- LOC101268192 (non-specific lipid transfer protein GPI-anchored 12)
- LOC101268404 (non-specific lipid transfer protein GPI-anchored 14-like)
- LOC543789 (beta 1,3-glycosyltransferase-like protein I)
- Solyc01g005985.1
- Solyc01g073680.4
- Solyc01g091530.4
- Solyc01g108900.4
- Solyc02g092790.3
- Solyc04g074167.1
- Solyc05g006680.4
- Solyc06g016790.3
- Solyc07g048090.2
- Solyc08g006295.1
- Solyc09g074450.1
- Solyc09g082270.4
- Solyc09g082530.3
- Solyc11g005150.3
- Solyc11g072030.3
- Solyc12g006110.3
- Solyc12g006973.1
- Solyc12g006980.2
- Solyc12g015690.3
- Solyc12g089080.3

Expansin activities (31):
EXLA1, EXP1, exp11, exp12, exp18, EXP2, EXP5, EXPA10, EXPA3, EXPA4, EXPA6, EXPA8, LOC101247133, LOC101247353, LOC101247647, LOC101251019, LOC101253289, LOC101257101, LOC101258887, LOC101261071, LOC101265324, LOC101266043, LOC101266209, LOC101266502, LOC101268246,
Solyc01g010890.4, Solyc03g115270.3, Solyc03g115320.3, Solyc06g005560.4, Solyc07g063210.3, Solyc10g084780.3

MapMan bin: Cell wall organisation > cell wall proteins
Identifier: 21.4
Parent bin: Cell wall organisation
Child terms with annotated genes: Cell wall organisation > cell wall proteins > hydroxyproline-rich glycoprotein activities (61); Cell wall organisation > cell wall proteins > expansin activities (31)
